Malonyl-CoA biosynthesis in Sphingobium terrigena

Class: Lipid metabolism. Proteins placed by automatic annotation (unreviewed entries).

Sub-pathway: malonyl-CoA from acetyl-CoA
Step 1 of 1: biotin carboxylase (EC 6.3.4.14). Genes: accC (D0Z70_14775, A0A418YQL8)
  N(6)-biotinyl-L-lysyl-[protein] + hydrogencarbonate + ATP = N(6)-carboxybiotinyl-L-lysyl-[protein] + ADP + phosphate + H(+) [RHEA:13501]
Step 1 of 1: acetyl-CoA carboxytransferase (EC 2.1.3.15). Genes: accD (D0Z70_15895, A0A418YPZ1), accA (D0Z70_09050, A0A418YU48)
  N(6)-carboxybiotinyl-L-lysyl-[protein] + acetyl-CoA = N(6)-biotinyl-L-lysyl-[protein] + malonyl-CoA [RHEA:54728]
